Organism: Candidate division TM6 bacterium GW2011 GWF2 28 16, genome GCA_001029715.1 (Other_Bacteria); 20 of 67 orthologous groups of one pathway present.

- DusA, tRNA-dihydrouridine synthase (COG0042; EC 1.3.1.91): US01_C0001G0301 (AKM81255.1, 362 aa)
  (1) 5,6-dihydrouridine(20) in tRNA + NADP(+) = uridine(20) in tRNA + NADPH + H(+). (2) 5,6-dihydrouridine(20) in tRNA + NAD(+) = uridine(20) in tRNA + NADH + H(+)
- MiaA, tRNA A37 N6-isopentenylltransferase MiaA (COG0324; EC 2.5.1.75): US01_C0001G0635 (AKM81576.1, 327 aa)
  adenosine(37) in tRNA + dimethylallyl diphosphate = N(6)-dimethylallyladenosine(37) in tRNA + diphosphate
- MiaB, tRNA A37 methylthiotransferase MiaB (COG0621; EC 2.8.4.3): US01_C0001G0634 (AKM81575.1, 384 aa)
  N(6)-dimethylallyladenosine(37) in tRNA + (sulfur carrier)-SH + AH2 + 2 S-adenosyl-L-methionine = 2-methylsulfanyl-N(6)-dimethylallyladenosine(37) in tRNA + (sulfur carrier)-H + 5'-deoxyadenosine + L-methionine + A + S-adenosyl-L-homocysteine + 2 H(+)
- TsaC, tRNA A37 threonylcarbamoyladenosine synthetase subunit TsaC/SUA5/YrdC (COG0009; EC 2.7.7.87): US01_C0001G0136 (AKM81097.1, 354 aa)
  L-threonine + hydrogencarbonate + ATP = L-threonylcarbamoyladenylate + diphosphate + H2O
- TsaD, tRNA A37 threonylcarbamoyltransferase TsaD (COG0533; EC 2.3.1.234): US01_C0001G0135 (AKM81096.1, 391 aa)
  L-threonylcarbamoyladenylate + adenosine(37) in tRNA = N(6)-L-threonylcarbamoyladenosine(37) in tRNA + AMP + H(+)
- TsaE, tRNA A37 threonylcarbamoyladenosine biosynthesis protein TsaE (COG0802): US01_C0001G0136 (AKM81097.1, 354 aa)
- Trm11, tRNA G10 N-methylase Trm11 (COG1041; EC 2.1.1.214): US01_C0001G0556 (AKM81505.1, 383 aa)
  guanosine(10) in tRNA + S-adenosyl-L-methionine = N(2)-methylguanosine(10) in tRNA + S-adenosyl-L-homocysteine + H(+)
- TrmD, tRNA G37 N-methylase TrmD (COG0336; EC 2.1.1.228): US01_C0001G0479 (AKM81428.1, 212 aa)
  guanosine(37) in tRNA + S-adenosyl-L-methionine = N(1)-methylguanosine(37) in tRNA + S-adenosyl-L-homocysteine + H(+)
- MnmA, tRNA U34 2-thiouridine synthase MnmA/TrmU, contains the PP-loop ATPase domain (COG0482; EC 2.8.1.13): US01_C0001G0246 (AKM81205.1, 344 aa)
  S-sulfanyl-L-cysteinyl-[protein] + uridine(34) in tRNA + AH2 + ATP = 2-thiouridine(34) in tRNA + L-cysteinyl-[protein] + A + AMP + diphosphate + H(+)
- PcnB, tRNA nucleotidyltransferase/poly(A) polymerase (COG0617; EC 2.7.7.72): US01_C0001G0452 (AKM81402.1, 526 aa)
  a tRNA precursor + 2 CTP + ATP = a tRNA with a 3' CCA end + 3 diphosphate
- QueA, S-adenosylmethionine:tRNA-ribosyltransferase-isomerase (queuine synthetase) (COG0809; EC 2.4.99.17): US01_C0001G0365 (AKM81318.1, 382 aa)
  7-aminomethyl-7-carbaguanosine(34) in tRNA + S-adenosyl-L-methionine = epoxyqueuosine(34) in tRNA + adenine + L-methionine + 2 H(+)
- QueC, 7-cyano-7-deazaguanine synthase (queuosine biosynthesis) (COG0603; EC 6.3.4.20): US01_C0001G0078 (AKM81041.1, 327 aa)
  7-carboxy-7-carbaguanine + NH4(+) + 2 ATP = 7-cyano-7-carbaguanine + 2 AMP + 2 diphosphate + 2 H(+)
- SpoU, tRNA G18 (ribose-2'-O)-methylase SpoU (COG0566; EC 2.1.1.34): US01_C0001G0394 (AKM81345.1, 247 aa)
  guanosine(18) in tRNA + S-adenosyl-L-methionine = 2'-O-methylguanosine(18) in tRNA + S-adenosyl-L-homocysteine + H(+)
- RluF, tRNA(Tyr)-35 pseudouridylate synthase RluF (COG1187): US01_C0001G0367 (AKM81320.1, 249 aa)
- Tgt, Queuine/archaeosine tRNA-ribosyltransferase (COG0343; EC 2.4.2.29): US01_C0001G0815 (AKM81738.1, 363 aa)
  7-aminomethyl-7-carbaguanine + guanosine(34) in tRNA = 7-aminomethyl-7-carbaguanosine(34) in tRNA + guanine
- CmoB, tRNA-U34 carboxymethyltransferase CmoB (COG0500; EC 2.5.1.-): US01_C0001G0671 (AKM81603.1, 262 aa)
- CmoM, tRNA-U34 5-carboxymethoxyuridine methylase CmoM (COG2227; EC:2.1.1.-): US01_C0001G0513 (AKM81462.1, 247 aa)
- TapT, tRNA-U47 aminocarboxypropyltransferase TapT (COG1187; EC:2.5.1.25): US01_C0001G0367 (AKM81320.1, 249 aa)
  a uridine in tRNA + S-adenosyl-L-methionine = a 3-[(3S)-3-amino-3-carboxypropyl]uridine in tRNA + S-methyl-5'-thioadenosine + H(+)
- TrmR, tRNA 5-hydroxyU34 O-methylase TrmR/YrrM (COG4122; EC 2.1.1.-): US01_C0001G0079 (AKM81042.1, 238 aa)
- TruB, tRNA-U55 pseudouridine synthase TruB (COG0130; EC 5.4.99.25): US01_C0001G0568 (AKM81517.1, 232 aa)
  uridine(55) in tRNA = pseudouridine(55) in tRNA
Not found in this genome: MiaE (COG4445), TsaB (COG1214), TcdA (COG1179), Bud32 (COG3642), Pcc1 (COG2892), TrmB (COG0220), MnmC (COG4121), MnmE (COG0486), MnmG (COG0445), QueD (COG0720), QueE (COG0602), QueFC (COG0780), QueG (COG1600), CCA1 (COG1746), Cgi121 (COG1617), Gcd14 (COG2519), Pus10 (COG1258), SEN2 (COG1676), SelU (COG2603), TadA (COG0590), Tan1 (COG1818), Thg1 (COG4021), TiaS (COG1571), TilS (COG0037), TmcA (COG1444), TmcAL (COG1323), Trl1 (COG5324), Trm4 (COG0144), Trm5 (COG2520), Trm7 (COG0293), TrmA (COG2265), TrmFO (COG1206), TrmJ (COG0565), Dcm (COG0270), TrmK (COG2384), TrmL (COG0219), TrmN6 (COG4123), TrmO (COG1720), TrmY (COG1901), Trm1 (COG1867), Trm10 (COG2419), Trm14 (COG0116), TruA (COG0101), TruD (COG0585), Tyw1 (COG0731), Tyw3 (COG1590),  (COG2117)

Pathway or system: tRNA modification.
